IMP biosynthesis via salvage pathway in Mesorhizobium zhangyense

Class: Purine metabolism. Proteins placed by automatic annotation (unreviewed entries).

Sub-pathway: IMP from hypoxanthine
Step 1 of 1: hypoxanthine phosphoribosyltransferase (EC 2.4.2.8). Genes: hpt (G6N74_15505, A0A7C9R890)
  GMP + diphosphate = guanine + 5-phospho-alpha-D-ribose 1-diphosphate [RHEA:25424]
  IMP + diphosphate = hypoxanthine + 5-phospho-alpha-D-ribose 1-diphosphate [RHEA:17973]
